A KEGG organism pathway
Organism: Aeromonas schubertii (Prokaryotes > Bacteria > other Gammaproteobacteria > Aeromonas)
Projected from a reference pathway through KEGG orthologs, so not all of it need apply to this organism.
Only part of this genome's gene assignments is listed here.

## Reactions
* Benzoyl phosphate => Benzoate. Benzoyl phosphate + H2O <=> Benzoate + Orthophosphate (R01421, EC 3.6.1.7). Catalysed by acylphosphatase: acyP (WL1483_3999).
* Phenol => 4-Hydroxybenzoate. 4-Hydroxybenzoate <=> Phenol + CO2 (R01238, EC 4.1.1.61). Catalysed by flavin prenyltransferase: WL1483_4718.
* Benzamide => Benzoate. Benzamide + H2O <=> Benzoate + Ammonia (R05590, EC 3.5.1.4). Catalysed by amidase: WL1483_4130.

This pathway is Aminobenzoate degradation - Aeromonas schubertii.
KEGG pathway asr00627
Class: Metabolism > Xenobiotics biodegradation and metabolism
